# Arginine biosynthesis - Dendroctonus ponderosae (mountain pine beetle)
KEGG pathway dpa00220
Organism: Dendroctonus ponderosae (mountain pine beetle) (Eukaryotes > Animals > Insects > Coleoptera)
The steps and any description are KEGG's general ones. This genome's genes are matched to them by orthology.
Class: Metabolism > Amino acid metabolism

[Ornithine-ammonia cycle (module M00978, partly present)]
1) Ammonia => L-Glutamine. ATP + L-Glutamate + Ammonia <=> ADP + Orthophosphate + L-Glutamine (R00253, EC 6.3.1.2). Catalysed by glutamine synthetase: BBS5 (109542833), 109546372, 109546388.
2) L-Glutamine => Carbamoyl phosphate. 2 ATP + L-Glutamine + HCO3- + H2O <=> 2 ADP + Orthophosphate + L-Glutamate + Carbamoyl phosphate (R00575, EC 6.3.5.5). Catalysed by carbamoyl-phosphate synthase / aspartate carbamoyltransferase / dihydroorotase: rudimentary (109533123).
3) Carbamoyl phosphate => L-Citrulline. Reaction R01398. No gene is listed for this step.
4) L-Citrulline => N-(L-Arginino)succinate. ATP + L-Citrulline + L-Aspartate <=> AMP + Diphosphate + N-(L-Arginino)succinate (R01954, EC 6.3.4.5). Catalysed by argininosuccinate synthase: 109541522.
5) N-(L-Arginino)succinate => L-Arginine. N-(L-Arginino)succinate <=> Fumarate + L-Arginine (R01086, EC 4.3.2.1). Catalysed by argininosuccinate lyase: 109539117.
6) L-Arginine => CO2 + Ammonia. Reaction R13308. No gene is listed for this step.

[Further reactions]
  N-Acetylornithine => L-Ornithine. N-Acetylornithine + H2O <=> Acetate + L-Ornithine (R00669, EC 3.5.1.14). Catalysed by aminoacylase: 109540108.
  L-Arginine => L-Ornithine + Urea. L-Arginine + H2O <=> L-Ornithine + Urea (R00551, EC 3.5.3.1). Catalysed by arginase: arg (109546691).
  L-Glutamate <=> Ammonia. L-Glutamate + NAD+ + H2O <=> 2-Oxoglutarate + Ammonia + NADH + H+ (R00243, EC 1.4.1.3). Catalysed by glutamate dehydrogenase (NAD(P)+): 109534660, 109540741, Gdh (109543076).
  L-Glutamate <=> Ammonia. L-Glutamate + NADP+ + H2O <=> 2-Oxoglutarate + Ammonia + NADPH + H+ (R00248, EC 1.4.1.3). Catalysed by glutamate dehydrogenase (NAD(P)+): 109534660, 109540741, Gdh.
  L-Arginine <=> L-Citrulline. 2 L-Arginine + 4 Oxygen + 3 NADPH + 3 H+ <=> 2 Nitric oxide + 2 L-Citrulline + 3 NADP+ + 4 H2O (R00557, EC 1.14.13.39). Catalysed by nitric-oxide synthase, brain: Nos (109546644).
  L-Glutamine => Ammonia. L-Glutamine + H2O <=> L-Glutamate + Ammonia (R00256, EC 3.5.1.2, 6.3.5.5). Catalysed by glutaminase: 109532882; carbamoyl-phosphate synthase / aspartate carbamoyltransferase / dihydroorotase: rudimentary.
  2-Oxoglutarate => L-Glutamate. L-Alanine + 2-Oxoglutarate <=> Pyruvate + L-Glutamate (R00258, EC 2.6.1.2). Catalysed by alanine transaminase: 109535880.
  2-Oxoglutarate => L-Glutamate. L-Aspartate + 2-Oxoglutarate <=> Oxaloacetate + L-Glutamate (R00355, EC 2.6.1.1). Catalysed by aspartate aminotransferase, cytoplasmic: Got1 (109534748), 109542327; aspartate aminotransferase, mitochondrial: Got2 (109546732).

[Compounds on the reference map, across all species]
CO2; Ammonia; L-Glutamate; 2-Oxoglutarate; L-Aspartate; L-Arginine; L-Glutamine; L-Ornithine; Urea; Fumarate; Carbamoyl phosphate; L-Citrulline; N-Acetylornithine; N-Acetyl-L-glutamate; Urea-1-carboxylate; N-Acetyl-L-glutamate 5-semialdehyde; N-(L-Arginino)succinate; N-Acetyl-L-glutamate 5-phosphate; N-Acetyl-L-citrulline; LysW-L-glutamate; LysW-L-glutamyl 5-phosphate; LysW-L-glutamate 5-semialdehyde; LysW-L-ornithine

[Related pathways]
  Citrate cycle (TCA cycle); Pyrimidine metabolism; Alanine, aspartate and glutamate metabolism; Arginine and proline metabolism; D-Amino acid metabolism; Nitrogen metabolism
